Glycerophospholipid metabolism in Sphaerochaeta pleomorpha str Grapes
Subsystem of EMBL GEMs Sphaerochaeta pleomorpha str Grapes, a genome-scale metabolic model of Sphaerochaeta pleomorpha str Grapes. It holds 84 reactions and 18 genes.
The model file names no subsystems; reactions are grouped by the subsystem or pathway that their identifiers have in BiGG, VMH, KEGG or MetaCyc, so a group may be only a fragment of its pathway.

1. 2-acyl-glycerophospho-ethanolamine acyltransferase (n-C14:1) (2AGPEAT141)
   2-Acyl-sn-glycero-3-phosphoethanolamine (n-C14:1) + ATP + Tetradecenoate (n-C14:1) → AMP + Phosphatidylethanolamine (ditetradec-7-enoyl, n-C14:1) + Diphosphate  (cytosol)
   Genes: WP_014271827.1

2. 2-acyl-glycerophospho-glycerol acyltransferase (n-C14:1) (2AGPGAT141)
   2-Acyl-sn-glycero-3-phosphoglycerol (n-C14:1) + ATP + Tetradecenoate (n-C14:1) → AMP + Phosphatidylglycerol (ditetradec-7-enoyl, n-C14:1) + Diphosphate  (cytosol)
   Genes: WP_014271827.1

3. Aldose reductase (acetol) (ALR4x)
   Acetol + H+ + NADH → (R)-Propane-1,2-diol + NAD+  (cytosol)
   Genes: WP_014269506.1

4. Glycerophosphodiester phosphodiesterase (Glycerophosphocholine) (GPDDA1), EC 3.1.4.46
   Sn-Glycero-3-phosphocholine + H2O → Choline + Glycerol 3-phosphate + H+  (cytosol)
   Genes: WP_014269633.1 or WP_014269814.1 or WP_014270509.1 or WP_014271093.1

5. Glycerol-3-phosphate acyltransferase (C12:0) (G3PAT120), EC 2.3.1.15
   Dodecanoyl-ACP (n-C12:0ACP) + Glycerol 3-phosphate → 1-dodecanoyl-sn-glycerol 3-phosphate + Acyl carrier protein  (cytosol)

6. 1-tetradecanoyl-sn-glycerol 3-phosphate O-acyltransferase (n-C12:0) (AGPAT120), EC 2.3.1.51
   1-dodecanoyl-sn-glycerol 3-phosphate + Dodecanoyl-ACP (n-C12:0ACP) → Acyl carrier protein + 1,2-didodecanoyl-sn-glycerol 3-phosphate  (cytosol)
   Genes: WP_014269010.1 or WP_014269841.1 or WP_014269922.1

7. CDP-diacylglycerol synthetase (n-C12:0) (DASYN120), EC 2.7.7.41
   CTP + H+ + 1,2-didodecanoyl-sn-glycerol 3-phosphate → CDP-1,2-didodecanoylglycerol + Diphosphate  (cytosol)
   Genes: WP_014269338.1 or WP_014269477.1

8. Phosphatidylglycerol synthase (n-C12:0) (PGSA120), EC 2.7.8.5
   CDP-1,2-didodecanoylglycerol + Glycerol 3-phosphate → CMP + H+ + Phosphatidylglycerophosphate (didodecanoyl, n-C12:0)  (cytosol)

9. Phosphatidylglycerol phosphate phosphatase (n-C14:0) (PGPP120), EC 3.1.3.27
   H2O + Phosphatidylglycerophosphate (didodecanoyl, n-C12:0) → Phosphatidylglycerol (didodecanoyl, n-C12:0) + Phosphate  (cytosol)

10. Phosphatidylserine syntase (n-C12:0) (PSSA120), EC 2.7.8.8
   CDP-1,2-didodecanoylglycerol + L-Serine → CMP + H+ + Phosphatidylserine (didodecanoyl, n-C12:0)  (cytosol)
   Genes: WP_014271479.1

11. Phosphatidylserine decarboxylase (n-C12:0) (PSD120), EC 4.1.1.65
   H+ + Phosphatidylserine (didodecanoyl, n-C12:0) → CO2 + Phosphatidylethanolamine (didodecanoyl, n-C12:0)  (cytosol)
   Genes: WP_014271477.1

12. Glycerol-3-phosphate acyltransferase (C14:0) (G3PAT140), EC 2.3.1.15
   Glycerol 3-phosphate + Myristoyl-ACP (n-C14:0ACP) → 1-tetradecanoyl-sn-glycerol 3-phosphate + Acyl carrier protein  (cytosol)

13. 1-tetradecanoyl-sn-glycerol 3-phosphate O-acyltransferase (n-C14:0) (AGPAT140), EC 2.3.1.51
   1-tetradecanoyl-sn-glycerol 3-phosphate + Myristoyl-ACP (n-C14:0ACP) → Acyl carrier protein + 1,2-ditetradecanoyl-sn-glycerol 3-phosphate  (cytosol)
   Genes: WP_014269841.1 or WP_014269922.1

14. CDP-diacylglycerol synthetase (n-C14:0) (DASYN140), EC 2.7.7.41
   CTP + H+ + 1,2-ditetradecanoyl-sn-glycerol 3-phosphate → CDP-1,2-ditetradecanoylglycerol + Diphosphate  (cytosol)
   Genes: WP_014269338.1 or WP_014269477.1

15. Phosphatidylserine syntase (n-C14:0) (PSSA140)
   CDP-1,2-ditetradecanoylglycerol + L-Serine → CMP + H+ + Phosphatidylserine (ditetradecanoyl, n-C14:0)  (cytosol)
   Genes: WP_014271479.1

16. Phosphatidylserine decarboxylase (n-C14:0) (PSD140)
   H+ + Phosphatidylserine (ditetradecanoyl, n-C14:0) → CO2 + Phosphatidylethanolamine (ditetradecanoyl, n-C14:0)  (cytosol)
   Genes: WP_014271477.1

17. Glycerol-3-phosphate acyltransferase (C14:1) (G3PAT141), EC 2.3.1.15
   Glycerol 3-phosphate + Cis-tetradec-7-enoyl-[acyl-carrier protein] (n-C14:1) → 1-tetradec-7-enoyl-sn-glycerol 3-phosphate + Acyl carrier protein  (cytosol)

18. 1-tetradec-7-enoyl-sn-glycerol 3-phosphate O-acyltransferase (n-C14:1) (AGPAT141), EC 2.3.1.51
   1-tetradec-7-enoyl-sn-glycerol 3-phosphate + Cis-tetradec-7-enoyl-[acyl-carrier protein] (n-C14:1) → Acyl carrier protein + 1,2-ditetradec-7-enoyl-sn-glycerol 3-phosphate  (cytosol)
   Genes: WP_014269922.1

19. CDP-diacylglycerol synthetase (n-C14:1) (DASYN141), EC 2.7.7.41
   CTP + H+ + 1,2-ditetradec-7-enoyl-sn-glycerol 3-phosphate → CDP-1,2-ditetradec-7-enoylglycerol + Diphosphate  (cytosol)
   Genes: WP_014269338.1

20. CDP-Diacylglycerol pyrophostatase (n-C14:1) (CDAPPA141), EC 3.6.1.26
   CDP-1,2-ditetradec-7-enoylglycerol + H2O → CMP + 2 H+ + 1,2-ditetradec-7-enoyl-sn-glycerol 3-phosphate  (cytosol)

21. Glycerol-3-phosphate acyltransferase (C16:0) (G3PAT160), EC 2.3.1.15
   Glycerol 3-phosphate + Palmitoyl-ACP (n-C16:0ACP) → 1-hexadecanoyl-sn-glycerol 3-phosphate + Acyl carrier protein  (cytosol)

22. 1-hexadecanoyl-sn-glycerol 3-phosphate O-acyltransferase (n-C16:0) (AGPAT160), EC 2.3.1.51
   1-hexadecanoyl-sn-glycerol 3-phosphate + Palmitoyl-ACP (n-C16:0ACP) → Acyl carrier protein + 1,2-dihexadecanoyl-sn-glycerol 3-phosphate  (cytosol)
   Genes: WP_014268773.1 or WP_014269010.1 or WP_014269841.1 or WP_014269922.1

23. CDP-diacylglycerol synthetase (n-C16:0) (DASYN160), EC 2.7.7.41
   CTP + H+ + 1,2-dihexadecanoyl-sn-glycerol 3-phosphate → CDP-1,2-dihexadecanoylglycerol + Diphosphate  (cytosol)
   Genes: WP_014269338.1 or WP_014269477.1

24. Phosphatidylglycerol synthase (n-C16:0) (PGSA160), EC 2.7.8.5
   CDP-1,2-dihexadecanoylglycerol + Glycerol 3-phosphate → CMP + H+ + Phosphatidylglycerophosphate (dihexadecanoyl, n-C16:0)  (cytosol)
   Genes: WP_014270724.1

25. Phosphatidylserine syntase (n-C16:0) (PSSA160), EC 2.7.8.8
   CDP-1,2-dihexadecanoylglycerol + L-Serine → CMP + H+ + Phosphatidylserine (dihexadecanoyl, n-C16:0)  (cytosol)
   Genes: WP_014271479.1

26. Phosphatidylserine decarboxylase (n-C16:0) (PSD160), EC 4.1.1.65
   H+ + Phosphatidylserine (dihexadecanoyl, n-C16:0) → CO2 + Phosphatidylethanolamine (dihexadecanoyl, n-C16:0)  (cytosol)
   Genes: WP_014271477.1

27. Glycerol-3-phosphate acyltransferase (C16:1) (G3PAT161), EC 2.3.1.15
   Glycerol 3-phosphate + Cis-hexadec-9-enoyl-[acyl-carrier protein] (n-C16:1) → 1-hexadec-9-enoyl-sn-glycerol 3-phosphate + Acyl carrier protein  (cytosol)

28. 1-hexadec-7-enoyl-sn-glycerol 3-phosphate O-acyltransferase (n-C16:1) (AGPAT161), EC 2.3.1.51
   1-hexadec-9-enoyl-sn-glycerol 3-phosphate + Cis-hexadec-9-enoyl-[acyl-carrier protein] (n-C16:1) → Acyl carrier protein + 1,2-dihexadec-9-enoyl-sn-glycerol 3-phosphate  (cytosol)
   Genes: WP_014269010.1 or WP_014269841.1 or WP_014269922.1

29. CDP-diacylglycerol synthetase (n-C16:1) (DASYN161), EC 2.7.7.41
   CTP + H+ + 1,2-dihexadec-9-enoyl-sn-glycerol 3-phosphate → CDP-1,2-dihexadec-9-enoylglycerol + Diphosphate  (cytosol)
   Genes: WP_014269338.1 or WP_014269477.1

30. Phosphatidylserine syntase (n-C16:1) (PSSA161), EC 2.7.8.8
   CDP-1,2-dihexadec-9-enoylglycerol + L-Serine → CMP + H+ + Phosphatidylserine (dihexadec-9-enoyl, n-C16:1)  (cytosol)
   Genes: WP_014271479.1

31. Phosphatidylserine decarboxylase (n-C16:1) (PSD161), EC 4.1.1.65
   H+ + Phosphatidylserine (dihexadec-9-enoyl, n-C16:1) → CO2 + Phosphatidylethanolamine (dihexadec-9enoyl, n-C16:1)  (cytosol)
   Genes: WP_014271477.1

32. Glycerol-3-phosphate acyltransferase (C18:0) (G3PAT180), EC 2.3.1.15
   Glycerol 3-phosphate + Octadecanoyl-ACP (n-C18:0ACP) → 1-octadecanoyl-sn-glycerol 3-phosphate + Acyl carrier protein  (cytosol)

33. 1-octadecanoyl-sn-glycerol 3-phosphate O-acyltransferase (n-C18:0) (AGPAT180), EC 2.3.1.51
   1-octadecanoyl-sn-glycerol 3-phosphate + Octadecanoyl-ACP (n-C18:0ACP) → Acyl carrier protein + 1,2-dioctadecanoyl-sn-glycerol 3-phosphate  (cytosol)
   Genes: WP_014269010.1 or WP_014269841.1 or WP_014269922.1

34. CDP-diacylglycerol synthetase (n-C18:0) (DASYN180), EC 2.7.7.41
   CTP + H+ + 1,2-dioctadecanoyl-sn-glycerol 3-phosphate → CDP-1,2-dioctadecanoylglycerol + Diphosphate  (cytosol)
   Genes: WP_014269338.1 or WP_014269477.1

35. Phosphatidylserine syntase (n-C18:0) (PSSA180), EC 2.7.8.8
   CDP-1,2-dioctadecanoylglycerol + L-Serine → CMP + H+ + Phosphatidylserine (dioctadecanoyl, n-C18:0)  (cytosol)
   Genes: WP_014271479.1

36. Phosphatidylserine decarboxylase (n-C18:0) (PSD180), EC 4.1.1.65
   H+ + Phosphatidylserine (dioctadecanoyl, n-C18:0) → CO2 + Phosphatidylethanolamine (dioctadecanoyl, n-C18:0)  (cytosol)
   Genes: WP_014271477.1

37. Glycerol-3-phosphate acyltransferase (C18:1) (G3PAT181), EC 2.3.1.15
   Glycerol 3-phosphate + Cis-octadec-11-enoyl-[acyl-carrier protein] (n-C18:1) → 1-octadec-11-enoyl-sn-glycerol 3-phosphate + Acyl carrier protein  (cytosol)

38. 1-octadec-7-enoyl-sn-glycerol 3-phosphate O-acyltransferase (n-C18:1) (AGPAT181), EC 2.3.1.51
   1-octadec-11-enoyl-sn-glycerol 3-phosphate + Cis-octadec-11-enoyl-[acyl-carrier protein] (n-C18:1) → Acyl carrier protein + 1,2-dioctadec-11-enoyl-sn-glycerol 3-phosphate  (cytosol)
   Genes: WP_014269010.1 or WP_014269841.1 or WP_014269922.1

39. CDP-diacylglycerol synthetase (n-C18:1) (DASYN181), EC 2.7.7.41
   CTP + H+ + 1,2-dioctadec-11-enoyl-sn-glycerol 3-phosphate → CDP-1,2-dioctadec-11-enoylglycerol + Diphosphate  (cytosol)
   Genes: WP_014269338.1 or WP_014269477.1

40. Phosphatidylserine syntase (n-C18:1) (PSSA181), EC 2.7.8.8
   CDP-1,2-dioctadec-11-enoylglycerol + L-Serine → CMP + H+ + Phosphatidylserine (dioctadec-11-enoyl, n-C18:1)  (cytosol)
   Genes: WP_014271479.1

41. Phosphatidylserine decarboxylase (n-C18:1) (PSD181), EC 4.1.1.65
   H+ + Phosphatidylserine (dioctadec-11-enoyl, n-C18:1) → CO2 + Phosphatidylethanolamine (dioctadec-11-enoyl, n-C18:1)  (cytosol)
   Genes: WP_014271477.1

42. Glycerol-3-phosphate dehydrogenase (NAD) (G3PD1), EC 1.1.1.94
   Glycerol 3-phosphate + NAD+ ⇌ Dihydroxyacetone phosphate + H+ + NADH  (cytosol)
   Genes: WP_014270048.1 or WP_014270901.1

43. Glycerol-3-phosphate dehydrogenase (NADP) (G3PD2_1), EC 1.1.1.94
   Dihydroxyacetone phosphate + H+ + NADPH → Glycerol 3-phosphate + NADP+  (cytosol)
   Genes: WP_014270048.1

44. Glycerophosphodiester phosphodiesterase (Glycerophosphoserine) (GPDDA3), EC 3.1.4.46
   Glycerophosphoserine + H2O → Glycerol 3-phosphate + H+ + L-Serine  (cytosol)
   Genes: WP_014269814.1 or WP_014270509.1 or WP_014271093.1

45. Lysophospholipase L2 (2-acylglycerophosphoethanolamine, n-C12:0) (LPLIPAL2E120)
   2-Acyl-sn-glycero-3-phosphoethanolamine (n-C12:0) + H2O → Dodecanoate (n-C12:0) + Sn-Glycero-3-phosphoethanolamine + H+  (cytosol)

46. 2-acyl-glycerophospho-ethanolamine acyltransferase (n-C12:0) (2AGPEAT120)
   2-Acyl-sn-glycero-3-phosphoethanolamine (n-C12:0) + ATP + Dodecanoate (n-C12:0) → AMP + Phosphatidylethanolamine (didodecanoyl, n-C12:0) + Diphosphate  (cytosol)
   Genes: WP_014271827.1

47. 2-acyl-glycerophospho-glycerol acyltransferase (n-C12:0) (2AGPGAT120)
   2-Acyl-sn-glycero-3-phosphoglycerol (n-C12:0) + ATP + Dodecanoate (n-C12:0) → AMP + Phosphatidylglycerol (didodecanoyl, n-C12:0) + Diphosphate  (cytosol)
   Genes: WP_014271827.1

48. Glycerophosphodiester phosphodiesterase (Glycerophosphoethanolamine) (GPDDA2), EC 3.1.4.46
   Sn-Glycero-3-phosphoethanolamine + H2O → Ethanolamine + Glycerol 3-phosphate + H+  (cytosol)
   Genes: WP_014269633.1 or WP_014269814.1 or WP_014270509.1 or WP_014271093.1

49. Lysophospholipase L2 (2-acylglycerophosphoethanolamine, n-C14:0) (LPLIPAL2E140)
   2-Acyl-sn-glycero-3-phosphoethanolamine (n-C14:0) + H2O → Sn-Glycero-3-phosphoethanolamine + H+ + Tetradecanoate (n-C14:0)  (cytosol)

50. 2-acyl-glycerophospho-ethanolamine acyltransferase (n-C14:0) (2AGPEAT140)
   2-Acyl-sn-glycero-3-phosphoethanolamine (n-C14:0) + ATP + Tetradecanoate (n-C14:0) → AMP + Phosphatidylethanolamine (ditetradecanoyl, n-C14:0) + Diphosphate  (cytosol)
   Genes: WP_014271827.1

51. 2-acyl-glycerophospho-glycerol acyltransferase (n-C14:0) (2AGPGAT140)
   2-Acyl-sn-glycero-3-phosphoglycerol (n-C14:0) + ATP + Tetradecanoate (n-C14:0) → AMP + Phosphatidylglycerol (ditetradecanoyl, n-C14:0) + Diphosphate  (cytosol)
   Genes: WP_014271827.1

52. Lysophospholipase L2 (2-acylglycerophosphoethanolamine, n-C16:0) (LPLIPAL2E160), EC 3.1.1.5
   2-Acyl-sn-glycero-3-phosphoethanolamine (n-C16:0) + H2O → Sn-Glycero-3-phosphoethanolamine + H+ + Hexadecanoate (n-C16:0)  (cytosol)
   Genes: WP_014270822.1

53. 2-acyl-glycerophospho-ethanolamine acyltransferase (n-C16:0) (2AGPEAT160), EC 2.3.1.40
   2-Acyl-sn-glycero-3-phosphoethanolamine (n-C16:0) + ATP + Hexadecanoate (n-C16:0) → AMP + Phosphatidylethanolamine (dihexadecanoyl, n-C16:0) + Diphosphate  (cytosol)
   Genes: WP_014271827.1

54. 2-acyl-glycerophospho-glycerol acyltransferase (n-C16:0) (2AGPGAT160)
   2-Acyl-sn-glycero-3-phosphoglycerol (n-C16:0) + ATP + Hexadecanoate (n-C16:0) → AMP + Phosphatidylglycerol (dihexadecanoyl, n-C16:0) + Diphosphate  (cytosol)
   Genes: WP_014271827.1

55. Lysophospholipase L2 (2-acylglycerophosphoethanolamine, n-C16:1) (LPLIPAL2E161)
   2-Acyl-sn-glycero-3-phosphoethanolamine (n-C16:1) + H2O → Sn-Glycero-3-phosphoethanolamine + H+ + Hexadecenoate (n-C16:1)  (cytosol)

56. 2-acyl-glycerophospho-glycerol acyltransferase (n-C16:1) (2AGPGAT161)
   2-Acyl-sn-glycero-3-phosphoglycerol (n-C16:1) + ATP + Hexadecenoate (n-C16:1) → AMP + Phosphatidylglycerol (dihexadec-9-enoyl, n-C16:1) + Diphosphate  (cytosol)
   Genes: WP_014271827.1

57. Lysophospholipase L2 (2-acylglycerophosphoethanolamine, n-C18:0) (LPLIPAL2E180), EC 3.1.1.5
   2-Acyl-sn-glycero-3-phosphoethanolamine (n-C18:0) + H2O → Sn-Glycero-3-phosphoethanolamine + H+ + Octadecanoate (n-C18:0)  (cytosol)
   Genes: WP_014270822.1

58. 2-acyl-glycerophospho-ethanolamine acyltransferase (n-C18:0) (2AGPEAT180), EC 2.3.1.40
   2-Acyl-sn-glycero-3-phosphoethanolamine (n-C18:0) + ATP + Octadecanoate (n-C18:0) → AMP + Phosphatidylethanolamine (dioctadecanoyl, n-C18:0) + Diphosphate  (cytosol)
   Genes: WP_014271827.1

59. 2-acyl-glycerophospho-glycerol acyltransferase (n-C18:0) (2AGPGAT180)
   2-Acyl-sn-glycero-3-phosphoglycerol (n-C18:0) + ATP + Octadecanoate (n-C18:0) → AMP + Phosphatidylglycerol (dioctadecanoyl, n-C18:0) + Diphosphate  (cytosol)
   Genes: WP_014271827.1

60. Lysophospholipase L2 (2-acylglycerophosphoethanolamine, n-C18:1) (LPLIPAL2E181)
   2-Acyl-sn-glycero-3-phosphoethanolamine (n-C18:1) + H2O → Sn-Glycero-3-phosphoethanolamine + H+ + Octadecenoate (n-C18:1)  (cytosol)

61. 2-acyl-glycerophospho-ethanolamine acyltransferase (n-C18:1) (2AGPEAT181)
   2-Acyl-sn-glycero-3-phosphoethanolamine (n-C18:1) + ATP + Octadecenoate (n-C18:1) → AMP + Phosphatidylethanolamine (dioctadec-11-enoyl, n-C18:1) + Diphosphate  (cytosol)
   Genes: WP_014271827.1

62. 2-acyl-glycerophospho-glycerol acyltransferase (n-C18:1) (2AGPGAT181)
   2-Acyl-sn-glycero-3-phosphoglycerol (n-C18:1) + ATP + Octadecenoate (n-C18:1) → AMP + Phosphatidylglycerol (dioctadec-11-enoyl, n-C18:1) + Diphosphate  (cytosol)
   Genes: WP_014271827.1

63. Lysophospholipase L2 (2-acylglycerophosphoglycerol, n-C12:0) (LPLIPAL2G120)
   2-Acyl-sn-glycero-3-phosphoglycerol (n-C12:0) + H2O → Dodecanoate (n-C12:0) + Glycerophosphoglycerol + H+  (cytosol)

64. Glycerophosphodiester phosphodiesterase (Glycerophosphoglycerol) (GPDDA4), EC 3.1.4.46
   Glycerophosphoglycerol + H2O → Glycerol + Glycerol 3-phosphate + H+  (cytosol)
   Genes: WP_014269633.1 or WP_014269814.1 or WP_014270509.1 or WP_014271093.1

65. Lysophospholipase L2 (2-acylglycerophosphoglycerol, n-C16:0) (LPLIPAL2G160)
   2-Acyl-sn-glycero-3-phosphoglycerol (n-C16:0) + H2O → Glycerophosphoglycerol + H+ + Hexadecanoate (n-C16:0)  (cytosol)

66. Phosphatidylglycerol phosphate phosphatase (periplasm, n-C16:0) (PGPP160pp), EC 3.1.3.27
   H2O + Phosphatidylglycerophosphate (dihexadecanoyl, n-C16:0) → Phosphatidylglycerol (dihexadecanoyl, n-C16:0) + Phosphate  (periplasm)

67. Phospholipase A1 (phosphatidylglycerol, n-C16:0) (periplasm) (PLIPA1G160pp)
   H2O + Phosphatidylglycerol (dihexadecanoyl, n-C16:0) → 2-Acyl-sn-glycero-3-phosphoglycerol (n-C16:0) + H+ + Hexadecanoate (n-C16:0)  (periplasm)

68. Phospholipase A1 (phosphatidylethanolamine, n-C12:0) (periplasm) (PLIPA1E120pp)
   H2O + Phosphatidylethanolamine (didodecanoyl, n-C12:0) → 2-Acyl-sn-glycero-3-phosphoethanolamine (n-C12:0) + Dodecanoate (n-C12:0) + H+  (periplasm)

69. Phospholipase A1 (phosphatidylethanolamine, n-C14:0) (periplasm) (PLIPA1E140pp)
   H2O + Phosphatidylethanolamine (ditetradecanoyl, n-C14:0) → 2-Acyl-sn-glycero-3-phosphoethanolamine (n-C14:0) + H+ + Tetradecanoate (n-C14:0)  (periplasm)

70. Phospholipase A1 (phosphatidylethanolamine, n-C14:1) (periplasm) (PLIPA1E141pp)
   H2O + Phosphatidylethanolamine (ditetradec-7-enoyl, n-C14:1) → 2-Acyl-sn-glycero-3-phosphoethanolamine (n-C14:1) + H+ + Tetradecenoate (n-C14:1)  (periplasm)

71. Phospholipase A1 (phosphatidylethanolamine, n-C16:0) (periplasm) (PLIPA1E160pp), EC 3.1.1.32
   H2O + Phosphatidylethanolamine (dihexadecanoyl, n-C16:0) → 2-Acyl-sn-glycero-3-phosphoethanolamine (n-C16:0) + H+ + Hexadecanoate (n-C16:0)  (periplasm)

72. Phospholipase A1 (phosphatidylethanolamine, n-C16:1) (periplasm) (PLIPA1E161pp)
   H2O + Phosphatidylethanolamine (dihexadec-9enoyl, n-C16:1) → 2-Acyl-sn-glycero-3-phosphoethanolamine (n-C16:1) + H+ + Hexadecenoate (n-C16:1)  (periplasm)

73. Phospholipase A1 (phosphatidylethanolamine, n-C18:0) (periplasm) (PLIPA1E180pp), EC 3.1.1.32
   H2O + Phosphatidylethanolamine (dioctadecanoyl, n-C18:0) → 2-Acyl-sn-glycero-3-phosphoethanolamine (n-C18:0) + H+ + Octadecanoate (n-C18:0)  (periplasm)

74. Phospholipase A1 (phosphatidylethanolamine, n-C18:1) (periplasm) (PLIPA1E181pp)
   H2O + Phosphatidylethanolamine (dioctadec-11-enoyl, n-C18:1) → 2-Acyl-sn-glycero-3-phosphoethanolamine (n-C18:1) + H+ + Octadecenoate (n-C18:1)  (periplasm)

75. Phospholipase A1 (phosphatidylglycerol, n-C12:0) (periplasm) (PLIPA1G120pp)
   H2O + Phosphatidylglycerol (didodecanoyl, n-C12:0) → 2-Acyl-sn-glycero-3-phosphoglycerol (n-C12:0) + Dodecanoate (n-C12:0) + H+  (periplasm)

76. Phospholipase A1 (phosphatidylglycerol, n-C14:0) (periplasm) (PLIPA1G140pp)
   H2O + Phosphatidylglycerol (ditetradecanoyl, n-C14:0) → 2-Acyl-sn-glycero-3-phosphoglycerol (n-C14:0) + H+ + Tetradecanoate (n-C14:0)  (periplasm)

77. Phospholipase A1 (phosphatidylglycerol, n-C14:1) (periplasm) (PLIPA1G141pp)
   H2O + Phosphatidylglycerol (ditetradec-7-enoyl, n-C14:1) → 2-Acyl-sn-glycero-3-phosphoglycerol (n-C14:1) + H+ + Tetradecenoate (n-C14:1)  (periplasm)

78. Phospholipase A1 (phosphatidylglycerol, n-C16:1) (periplasm) (PLIPA1G161pp)
   H2O + Phosphatidylglycerol (dihexadec-9-enoyl, n-C16:1) → 2-Acyl-sn-glycero-3-phosphoglycerol (n-C16:1) + H+ + Hexadecenoate (n-C16:1)  (periplasm)

79. Phospholipase A1 (phosphatidylglycerol, n-C18:0) (periplasm) (PLIPA1G180pp)
   H2O + Phosphatidylglycerol (dioctadecanoyl, n-C18:0) → 2-Acyl-sn-glycero-3-phosphoglycerol (n-C18:0) + H+ + Octadecanoate (n-C18:0)  (periplasm)

80. Phospholipase A1 (phosphatidylglycerol, n-C18:1) (periplasm) (PLIPA1G181pp)
   H2O + Phosphatidylglycerol (dioctadec-11-enoyl, n-C18:1) → 2-Acyl-sn-glycero-3-phosphoglycerol (n-C18:1) + H+ + Octadecenoate (n-C18:1)  (periplasm)

81. Phospholipase A2 (phosphatidate, n-C14:1) (periplasm) (PLIPA2A141pp), EC 3.1.1.4
   H2O + 1,2-ditetradec-7-enoyl-sn-glycerol 3-phosphate → 1-tetradec-7-enoyl-sn-glycerol 3-phosphate + H+ + Tetradecenoate (n-C14:1)  (periplasm)

82. Lysophospholipase L1 (2-acylglycerophosphotidate, n-C14:1) (periplasm) (LPLIPAL1A141pp), EC 3.1.1.5
   1-tetradec-7-enoyl-sn-glycerol 3-phosphate + H2O → Glycerol 3-phosphate + H+ + Tetradecenoate (n-C14:1)  (periplasm)

83. Phospholipase A2 (phosphatidate, n-C18:0) (periplasm) (PLIPA2A180pp), EC 3.1.1.4
   H2O + 1,2-dioctadecanoyl-sn-glycerol 3-phosphate → 1-octadecanoyl-sn-glycerol 3-phosphate + H+ + Octadecanoate (n-C18:0)  (periplasm)

84. Lysophospholipase L1 (2-acylglycerophosphotidate, n-C18:0) (periplasm) (LPLIPAL1A180pp), EC 3.1.1.5
   1-octadecanoyl-sn-glycerol 3-phosphate + H2O → Glycerol 3-phosphate + H+ + Octadecanoate (n-C18:0)  (periplasm)